Organism: Beta vulgaris subsp. vulgaris
Source: MapMan bin assignment (MapMan store resource 534)

Genes assigned to this bin (1):
- bv2_033750_mkyn

MapMan bin: Protein modification > phosphorylation > TKL protein kinase superfamily > LRR-XIII protein kinase families > protein kinase (LRR-XIIIb)
Identifier: 18.4.1.13.2
Parent bin: Protein modification > phosphorylation > TKL protein kinase superfamily > LRR-XIII protein kinase families
